# Vasopressin-regulated water reabsorption - Nyctereutes procyonoides (raccoon dog)
KEGG pathway npo04962
Organism: Nyctereutes procyonoides (raccoon dog) (Eukaryotes > Animals > Mammals > Carnivora)
Genes are placed on KEGG's reference pathway by orthology. The organism may not use every step.
Class: Organismal Systems > Excretory system

In the kidney, the antidiuretic hormone vasopressin (AVP) is a critical regulator of water homeostasis by controlling the water movement from lumen to the interstitium for water reabsorption and adjusting the urinary water excretion. In normal physiology, AVP is secreted into the circulation by the posterior pituitary gland, in response to an increase in serum osmolality or a decrease in effective circulating volume. When reaching the kidney, AVP binds to V2 receptors on the basolateral surface of the collecting duct epithelium, triggering a G-protein-linked signaling cascade, which leads to water channel aquaporin-2 (AQP2) vesicle insertion into the apical plasma membrane. This results in higher water permeability in the collecting duct and, driven by an osmotic gradient, pro-urinary water then passes the membrane through AQP2 and leaves the cell on the basolateral side via AQP3 and AQP4 water channels, which are constitutively expressed on the basolateral side of these cells. When isotonicity is restored, reduced blood AVP levels results in AQP2 internalization, leaving the apical membrane watertight again.

Interactions and regulation (reference wiring, genes placed by orthology)
Key: -> activation, -| inhibition, => induced expression, =| repressed expression, --- binding, -+- dissociation, ..> indirect effect, -/- lost interaction, ... state change.
VAMP2 --- STX4
AVP -> AVPR2
AVPR2 -> GNAS/129497848 [GNAS]/129512833 [GNAS]
GNAS/129497848 [GNAS]/129512833 [GNAS] -> ADCY6/ADCY3/ADCY9
ADCY6/ADCY3/ADCY9 -> 3',5'-Cyclic AMP
3',5'-Cyclic AMP -> PRKACB/PRKACA
PRKACB/PRKACA -> ARHGDIB/ARHGDIA/ARHGDIG; CREB1 group (CREB1, CREB3, CREB3L1, CREB3L4, CREB3L2, CREB3L3, CREB5, 129518269 [CREB1])
PRKACB/PRKACA -> AQP2 (phosphorylation)
CREB1 group => AQP2

Genes
AVPR2 (129518391): arginine vasopressin receptor 2 [K04228]
PRKACB (129519960): cAMP-dependent protein kinase catalytic subunit beta isoform X1 [K04345; EC 2.7.11.11]
PRKACA (129521768): cAMP-dependent protein kinase catalytic subunit alpha isoform X1 [K04345; EC 2.7.11.11]
GNAS (129497792): guanine nucleotide-binding protein G(s) subunit alpha isoforms XLas isoform X1 [K04632]
129497848: guanine nucleotide-binding protein G(s) subunit alpha [K04632]
129512833: guanine nucleotide-binding protein G(s) subunit alpha [K04632]
DCTN1 (129501334): LOW QUALITY PROTEIN: dynactin subunit 1 [K04648]
AVP (129497603): arginine vasopressin [K05242]
129518269: cyclic AMP-responsive element-binding protein 1-like [K05870]
CREB1 (129522997): cyclic AMP-responsive element-binding protein 1 isoform X1 [K05870]
NSF (129508279): vesicle-fusing ATPase [K06027; EC 3.6.4.6]
RAB5A (129507132): ras-related protein Rab-5A [K07887]
RAB5B (129511446): ras-related protein Rab-5B [K07888]
RAB5C (129517291): ras-related protein Rab-5C [K07889]
RAB11A (129506378): ras-related protein Rab-11A [K07904]
RAB11B (129522312): ras-related protein Rab-11B [K07905]
ADCY3 (129510932): adenylate cyclase type 3 [K08043; EC 4.6.1.1]
ADCY6 (129517234): adenylate cyclase type 6 isoform X1 [K08046; EC 4.6.1.1]
ADCY9 (129519450): adenylate cyclase type 9 [K08049; EC 4.6.1.1]
CREB5 (129502771): cyclic AMP-responsive element-binding protein 5 isoform X1 [K09047]
CREB3 (129494799): cyclic AMP-responsive element-binding protein 3 isoform X1 [K09048]
CREB3L1 (129503105): cyclic AMP-responsive element-binding protein 3-like protein 1 [K09048]
CREB3L4 (129508719): cyclic AMP-responsive element-binding protein 3-like protein 4 isoform X1 [K09048]
CREB3L2 (129515926): cyclic AMP-responsive element-binding protein 3-like protein 2 [K09048]
CREB3L3 (129522278): cyclic AMP-responsive element-binding protein 3-like protein 3 [K09048]
AQP2 (129517343): aquaporin-2 [K09865]
AQP4 (129509036): aquaporin-4 isoform X1 [K09866]
AQP3 (129495263): aquaporin-3 [K09876]
DYNC1H1 (129495901): cytoplasmic dynein 1 heavy chain 1 [K10413]
DYNC2H1 (129497194): cytoplasmic dynein 2 heavy chain 1 isoform X1 [K10414]
DYNC1I1 (129498289): cytoplasmic dynein 1 intermediate chain 1 [K10415]
DYNC1I2 (129498830): cytoplasmic dynein 1 intermediate chain 2 isoform X1 [K10415]
DYNC1LI2 (129497368): cytoplasmic dynein 1 light intermediate chain 2 [K10416]
DYNC1LI1 (129507032): cytoplasmic dynein 1 light intermediate chain 1 [K10416]
DYNC2LI1 (129511832): cytoplasmic dynein 2 light intermediate chain 1 isoform X1 [K10417]
DYNLL1 (129507459): dynein light chain 1, cytoplasmic [K10418]
DYNLL2 (129510830): dynein light chain 2, cytoplasmic [K10418]
129511766: LOW QUALITY PROTEIN: dynactin subunit 2-like [K10424]
DCTN2 (129511805): dynactin subunit 2 [K10424]
DCTN4 (129509443): dynactin subunit 4 [K10426]
DCTN5 (129519972): dynactin subunit 5 [K10427]
129512918: dynactin subunit 6-like [K10428]
DCTN6 (129516017): dynactin subunit 6 [K10428]
ARHGDIB (129505583): Rho GDP-dissociation inhibitor [K12462]
ARHGDIA (129517935): Rho GDP-dissociation inhibitor [K12462]
ARHGDIG (129519402): Rho GDP-dissociation inhibitor [K12462]
STX4 (129520095): syntaxin-4 [K13502]
VAMP2 (129497223): vesicle-associated membrane protein 2 [K13504]
